Molybdopterin biosynthesis in Tomitella fengzijianii HY188

Genome GCF_007559025.1 (Actinomycetota); 11 of 12 orthologous groups present.

- ModA, ABC-type molybdate transport system, periplasmic component (COG0725): FO059_RS05190 (WP_143906944.1, 258 aa)
- ModB, ABC-type molybdate transport system, permease component (COG4149): FO059_RS06020 (WP_143907189.1, 299 aa)
- MoaA, GTP 3',8-cyclase MoaA (COG2896; EC 4.1.99.22): FO059_RS06015 (WP_143907187.1, 360 aa)
- MoaC, Molybdenum cofactor biosynthesis enzyme MoaC (COG0315; EC 4.6.1.17): FO059_RS05990 (WP_143907179.1, 163 aa)
- MoaE, Molybdopterin synthase catalytic subunit MoaE (COG0314; EC 2.8.1.12): FO059_RS06000 (WP_233266833.1, 152 aa)
- MoaD, Molybdopterin synthase sulfur carrier subunit MoaD (COG1977; EC 2.8.1.12): FO059_RS06010 (WP_143907185.1, 89 aa)
- MobA, Molybdopterin-guanine dinucleotide biosynthesis protein A (COG0746; EC 2.7.7.77): FO059_RS12925 (WP_233266722.1, 203 aa)
- MobB, Molybdopterin-guanine dinucleotide biosynthesis adapter protein (COG1763): FO059_RS13595 (WP_233266731.1, 387 aa)
- ThiF, Molybdopterin biosynthesis adenylyltransferase (COG0476; EC 2.7.7.80): FO059_RS13730 (WP_143910770.1, 400 aa)
- MoeA, Molybdopterin Mo-transferase (COG0303; EC 2.10.1.1): FO059_RS06445 (WP_143907325.1, 419 aa), FO059_RS14720 (WP_143909741.1, 422 aa)
- MoaB, Molybdopterin adenylyltransferase MoaB/MogA (COG0521; EC 2.7.7.75): FO059_RS05995 (WP_168226587.1, 173 aa), FO059_RS06415 (WP_143910506.1, 165 aa)
Not found in this genome: ModC (COG4148)
